Organism: Salvia bowleyana
Source: MapMan bin assignment (PLAZA 5.0)

Beta-1,3-galactosyltransferase (6):
SalBow6G2745, SalBow7G1617, SalBow7G1934, SalBow7G3260, SalBow7G2141, SalBow7G2822

Beta-1,6-galactosyltransferase (1):
SalBow6G1534

Beta-1,6-glucuronosyltransferase (2):
SalBow3G3014, SalBow1G1277

Beta-1,3-arabinofuranosyltransferase (1):
SalBow2G0755

MapMan bin: Cell wall organisation > hemicellulose > arabinogalactan > biosynthesis
Identifier: 21.2.5.1
Parent bin: Cell wall organisation > hemicellulose > arabinogalactan
Child terms with annotated genes: Cell wall organisation > hemicellulose > arabinogalactan > biosynthesis > beta-1,3-galactosyltransferase (6); Cell wall organisation > hemicellulose > arabinogalactan > biosynthesis > beta-1,6-galactosyltransferase (1); Cell wall organisation > hemicellulose > arabinogalactan > biosynthesis > beta-1,6-glucuronosyltransferase (2); Cell wall organisation > hemicellulose > arabinogalactan > biosynthesis > beta-1,3-arabinofuranosyltransferase (RAY) (1)
